Organism: Sulfurimonas sediminis. Proteins placed by automatic annotation (unreviewed entries).

Sub-pathway: 5-aminolevulinate from L-glutamyl-tRNA(Glu)
Step 1 of 2: glutamyl-tRNA reductase (EC 1.2.1.70). Genes: hemA (FJR45_07965, A0A7M1B571)
  (S)-4-amino-5-oxopentanoate + tRNA(Glu) + NADP(+) = L-glutamyl-tRNA(Glu) + NADPH + H(+) [RHEA:12344]
Step 2 of 2: glutamate-1-semialdehyde 2,1-aminomutase (EC 5.4.3.8). Genes: hemL (FJR45_05965, A0A7M1B1K6)
  (S)-4-amino-5-oxopentanoate = 5-aminolevulinate [RHEA:14265]

Sub-pathway: coproporphyrinogen-III from 5-aminolevulinate
Step 1 of 4: porphobilinogen synthase (EC 4.2.1.24). Genes: hemB (FJR45_02115, A0A7M1AZ84)
  2 5-aminolevulinate = porphobilinogen + 2 H2O + H(+) [RHEA:24064]
Step 2 of 4: hydroxymethylbilane synthase (EC 2.5.1.61). Genes: hemC (FJR45_07945, A0A7M1B2C9)
  4 porphobilinogen + H2O = hydroxymethylbilane + 4 NH4(+) [RHEA:13185]
Step 4 of 4: uroporphyrinogen decarboxylase (EC 4.1.1.37). Genes: hemE (FJR45_03705, A0A7M1B076)
  uroporphyrinogen III + 4 H(+) = coproporphyrinogen III + 4 CO2 [RHEA:19865]

Sub-pathway: protoporphyrinogen-IX from coproporphyrinogen-III (AdoMet route)
Step 1 of 1: coproporphyrinogen dehydrogenase (EC 1.3.98.3). Genes: hemN (FJR45_04125, A0A7M1B0V0)
  coproporphyrinogen III + 2 S-adenosyl-L-methionine = protoporphyrinogen IX + 2 5'-deoxyadenosine + 2 L-methionine + 2 CO2 [RHEA:15425]

Sub-pathway: protoporphyrin-IX from protoporphyrinogen-IX
Step 1 of 1. Genes: hemJ (FJR45_02155, A0A7M1AZV1)
  protoporphyrinogen IX + 3 A = protoporphyrin IX + 3 AH2 [RHEA:62000]

Pathway: protoporphyrin-IX biosynthesis (porphyrin-containing compound metabolism) in Sulfurimonas sediminis.
